A KEGG organism pathway
Organism: Trueperella bialowiezensis (Prokaryotes > Bacteria > Actinomycetota > Trueperella)
The steps and any description are KEGG's general ones. This genome's genes are matched to them by orthology.

## Reaction sequence 1 (genes listed for only part of it)
Step 1: L-Glutamate => L-Glutamyl-tRNA(Glu). tRNA(Glu) + L-Glutamate + ATP <=> L-Glutamyl-tRNA(Glu) + Diphosphate + AMP (R05578, EC 6.1.1.17). Catalysed by glutamyl-tRNA synthetase: gltX_2 (NCTC13354_01741), gltX_1 (NCTC13354_01276).
Step 2: L-Glutamyl-tRNA(Glu) => (S)-4-Amino-5-oxopentanoate. L-Glutamyl-tRNA(Glu) + NADPH + H+ <=> (S)-4-Amino-5-oxopentanoate + tRNA(Glu) + NADP+ (R04109, EC 1.2.1.70). Catalysed by glutamyl-tRNA reductase: hemA (NCTC13354_01098).
Step 3: (S)-4-Amino-5-oxopentanoate => 5-Aminolevulinate. 5-Aminolevulinate <=> (S)-4-Amino-5-oxopentanoate (R02272, EC 5.4.3.8). Catalysed by glutamate-1-semialdehyde 2,1-aminomutase: hemL2 (NCTC13354_01104).
Step 4: 5-Aminolevulinate => Porphobilinogen. 2 5-Aminolevulinate <=> Porphobilinogen + 2 H2O (R00036, EC 4.2.1.24). Catalysed by porphobilinogen synthase: hemB (NCTC13354_01103).
Step 5: Porphobilinogen => Hydroxymethylbilane. 4 Porphobilinogen + H2O <=> Hydroxymethylbilane + 4 Ammonia (R00084, EC 2.5.1.61). Catalysed by hydroxymethylbilane synthase: hemC (NCTC13354_01101).
Step 6: Hydroxymethylbilane => Uroporphyrinogen III. Hydroxymethylbilane <=> Uroporphyrinogen III + H2O (R03165, EC 4.2.1.75). Catalysed by uroporphyrinogen-III synthase: NCTC13354_01102.
Step 7: Uroporphyrinogen III => Coproporphyrinogen III. Uroporphyrinogen III <=> Coproporphyrinogen III + 4 CO2 (R03197, EC 4.1.1.37). Catalysed by uroporphyrinogen decarboxylase: hemE (NCTC13354_01099).
Step 8: Coproporphyrinogen III => Protoporphyrinogen IX. Reaction R03220 or R06895. No gene is listed for this step.
Step 9: Protoporphyrinogen IX => Protoporphyrin. Protoporphyrinogen IX + 3 Oxygen <=> Protoporphyrin + 3 Hydrogen peroxide (R03222, EC 1.3.3.4). Catalysed by protoporphyrinogen/coproporphyrinogen III oxidase: hemY (NCTC13354_01100).
Step 10: Protoporphyrin => Heme. Protoporphyrin + Fe2+ <=> Heme + 2 H+ (R00310, EC 4.98.1.1). Catalysed by protoporphyrin/coproporphyrin ferrochelatase: hemH_1 (NCTC13354_01097), hemH_2 (NCTC13354_01227).

## Reaction sequence 2 (genes listed for only part of it)
Step 1: L-Glutamyl-tRNA(Glu) => (S)-4-Amino-5-oxopentanoate. Reaction R04109 (hemA), as in step 2 of reaction sequence 1.
Step 2: (S)-4-Amino-5-oxopentanoate => 5-Aminolevulinate. Reaction R02272 (hemL2), as in step 3 of reaction sequence 1.
Step 3: 5-Aminolevulinate => Porphobilinogen. Reaction R00036 (hemB), as in step 4 of reaction sequence 1.
Step 4: Porphobilinogen => Hydroxymethylbilane. Reaction R00084 (hemC), as in step 5 of reaction sequence 1.
Step 5: Hydroxymethylbilane => Uroporphyrinogen III. Reaction R03165 (NCTC13354_01102), as in step 6 of reaction sequence 1.
Step 6: Uroporphyrinogen III => Coproporphyrinogen III. Reaction R03197 (hemE), as in step 7 of reaction sequence 1.
Step 7: Coproporphyrinogen III => Coproporphyrin III. Coproporphyrinogen III + 3 Oxygen <=> Coproporphyrin III + 3 Hydrogen peroxide (R04178, EC 1.3.3.15). Catalysed by protoporphyrinogen/coproporphyrinogen III oxidase: hemY.
Step 8: Coproporphyrin III => Fe-coproporphyrin III. Fe-coproporphyrin III + 2 H+ <=> Coproporphyrin III + Fe2+ (R11329, EC 4.99.1.9). Catalysed by protoporphyrin/coproporphyrin ferrochelatase: hemH_1, hemH_2.
Step 9: Fe-coproporphyrin III => Heme. Reaction R11522. No gene is listed for this step.

## Further reactions
  Uroporphyrinogen I => Coproporphyrinogen I. Uroporphyrinogen I <=> Coproporphyrinogen I + 4 CO2 (R04972, EC 4.1.1.37). Catalysed by uroporphyrinogen decarboxylase: hemE.
  Bilirubin beta-diglucuronide => D-Urobilinogen. Bilirubin beta-diglucuronide + 2 H2O + 3 Reduced acceptor <=> D-Urobilinogen + 2 D-Glucuronate + 3 Acceptor (R04979, EC 3.2.1.31). Catalysed by beta-glucuronidase: uidA (NCTC13354_00410).

The pathway described above: Porphyrin metabolism - Trueperella bialowiezensis
KEGG pathway tbw00860
Class: Metabolism > Metabolism of cofactors and vitamins
